UDP-N-acetyl-alpha-D-glucosamine biosynthesis in Phytoactinopolyspora mesophila

Class: Nucleotide-sugar biosynthesis. Proteins placed by automatic annotation (unreviewed entries).

Sub-pathway: UDP-N-acetyl-alpha-D-glucosamine from N-acetyl-alpha-D-glucosamine 1-phosphate
Step 1 of 1: UDP-N-acetylglucosamine diphosphorylase (EC 2.7.7.23); glucosamine-1-phosphate N-acetyltransferase (EC 2.3.1.157). Genes: glmU (F7O44_15585, A0A7K3M5J8)
  N-acetyl-alpha-D-glucosamine 1-phosphate + UTP + H(+) = UDP-N-acetyl-alpha-D-glucosamine + diphosphate [RHEA:13509]
  alpha-D-glucosamine 1-phosphate + acetyl-CoA = N-acetyl-alpha-D-glucosamine 1-phosphate + CoA + H(+) [RHEA:13725]
